Protein biosynthesis > organelle machinery > mitochondrial ribosome > large ribosomal subunit proteome > component mtRPL21
Lotus japonicus, MapMan bin assignment (PLAZA 5.0)

Identifier: 17.7.1.1.20
Parent bin: Protein biosynthesis > organelle machinery > mitochondrial ribosome > large ribosomal subunit proteome

Genes assigned to this bin (1):
- Lj4g0002983
